Alternate Carbon Metabolism in Lactobacillus fructivorans ATCC 27394
Subsystem of EMBL GEMs Lactobacillus fructivorans ATCC 27394, a genome-scale metabolic model of Lactobacillus fructivorans ATCC 27394. It holds 46 reactions and 24 genes.
The model file names no subsystems; reactions are grouped by the subsystem or pathway that their identifiers have in BiGG, VMH, KEGG or MetaCyc, so a group may be only a fragment of its pathway.

- Adenosine + H2O => Adenine + D-Ribose in the cytosol. Adenosine hydrolase (EC 3.2.2.8), encoded by WP_010022898.1.
- N-Acetyl-D-mannosamine + ATP => N-Acetyl-D-mannosamine 6-phosphate + ADP + H+ in the cytosol. N-acetyl-D-mannosamine kinase (EC 2.7.1.60), encoded by WP_056998328.1.
- N-Acetyl-D-mannosamine 6-phosphate <=> N-Acetyl-D-glucosamine 6-phosphate in the cytosol. N-acetylmannosamine 6-phosphate epimerase (EC 5.1.3.9), no gene assigned.
- D Arabinose <=> D-Ribulose in the cytosol. L-fucose isomerase (EC 5.3.1.3), encoded by WP_010021998.1.
- L-Arginine + H2O => L-Citrulline + Ammonium in the cytosol. Arginine deiminase (EC 3.5.3.6), encoded by WP_056998140.1.
- Cytidine + H2O => Cytosine + D-Ribose in the cytosol. Cytidine hydrolase (EC 3.2.2.8), encoded by WP_010022898.1 or WP_010022966.1.
- 2-Dehydro-3-deoxy-D-gluconate + ATP => 2-Dehydro-3-deoxy-D-gluconate 6-phosphate + ADP + H+ in the cytosol. 2-dehydro-3-deoxygluconokinase (EC 2.7.1.45), encoded by WP_056998106.1.
- ATP + Deoxyribose => 2-Deoxy-D-ribose 5-phosphate + ADP + H+ in the cytosol. Deoxyribokinase (EC 2.7.1.15), no gene assigned.
- 2-Deoxy-D-ribose 1-phosphate <=> 2-Deoxy-D-ribose 5-phosphate in the cytosol. Phosphopentomutase 2 (deoxyribose) (EC 5.4.2.7), encoded by WP_056998426.1.
- ATP + D-Fructose 1-phosphate => ADP + D-Fructose 1,6-bisphosphate + H+ in the cytosol. Fructose-1-phosphate kinase (EC 2.7.1.56), no gene assigned.
- ATP + D-Galactose <=> ADP + Alpha-D-Galactose 1-phosphate + H+ in the cytosol. Galactokinase (EC 2.7.1.6), encoded by WP_056998168.1.
- Alpha-D-Galactose 1-phosphate + UDPglucose <=> D-Glucose 1-phosphate + UDPgalactose in the cytosol. UDPglucose--hexose-1-phosphate uridylyltransferase (EC 2.7.7.12), no gene assigned.
- D-Glucose 1-phosphate <=> D-Glucose 6-phosphate in the cytosol. Phosphoglucomutase (EC 5.4.2.5), encoded by WP_056998305.1.
- UDPglucose <=> UDPgalactose in the cytosol. UDPglucose 4-epimerase (EC 5.1.3.2), encoded by WP_056998056.1.
- Glycolate + Ubiquinone-8 => Glyoxylate + Ubiquinol-8 in the cytosol. Glycolate oxidase, no gene assigned.
- ATP + D-Gluconate => 6-Phospho-D-gluconate + ADP + H+ in the cytosol. Gluconokinase (EC 2.7.1.12), encoded by WP_010022776.1.
- (3S)-3-Hydroxyadipyl-CoA + Nicotinamide adenine dinucleotide <=> H+ + Nicotinamide adenine dinucleotide - reduced + 3-Oxoadipyl-CoA in the cytosol. 3-hydroxyadipyl-CoA dehydrogenase (NAD+) (EC 1.1.1.35), no gene assigned.
- H+ + Hydroxypyruvate + Nicotinamide adenine dinucleotide - reduced => (R)-Glycerate + Nicotinamide adenine dinucleotide in the cytosol. Hydroxypyruvate reductase (NADH) (EC 1.1.1.81), encoded by WP_010022422.1.
- H2O + Maltoheptaose => D-Glucose + Maltohexaose in the cytosol. Maltodextrin glucosidase (maltoheptaose) (EC 3.2.1.20), encoded by WP_010022252.1.
- H2O + Maltohexaose => D-Glucose + Maltopentaose in the cytosol. Maltodextrin glucosidase (maltohexaose) (EC 3.2.1.20), encoded by WP_010022252.1.
- H2O + Maltopentaose => D-Glucose + Maltotetraose in the cytosol. Maltodextrin glucosidase (maltopentaose) (EC 3.2.1.74), encoded by WP_010022252.1.
- H2O + Maltotetraose => D-Glucose + Maltotriose in the cytosol. Maltodextrin glucosidase (maltotetraose), encoded by WP_010022252.1.
- H2O + Maltotriose => D-Glucose + Maltose in the cytosol. Maltodextrin glucosidase (maltotriose) (EC 3.2.1.20), encoded by WP_010022252.1.
- Succinyl-CoA => (R)-Methylmalonyl-CoA in the cytosol. Methylmalonyl-CoA mutase (EC 5.4.99.2), encoded by WP_056998368.1.
- (R)-Methylmalonyl-CoA <=> (S)-Methylmalonyl-CoA in the cytosol. Methylmalonyl-CoA epimerase (EC 5.1.99.1), no gene assigned.
- ATP + Coenzyme A + Phenylacetic acid => AMP + Phenylacetyl-CoA + Diphosphate in the cytosol. Phenylacetate-CoA ligase (EC 6.2.1.30), no gene assigned.
- D-Mannose 1-phosphate <=> D-Mannose 6-phosphate in the cytosol. Phosphomannomutase (EC 5.4.2.8), encoded by WP_056998057.1.
- D-Mannose 6-phosphate <=> D-Fructose 6-phosphate in the cytosol. Mannose-6-phosphate isomerase (EC 5.3.1.8), encoded by WP_056998404.1.
- D-Fructose 6-phosphate + H2O => D-Fructose + Phosphate in the cytosol. D-fructose 6-phosphate phosphatase, encoded by WP_056998303.1.
- ATP + D-Fructose => ADP + D-Fructose 6-phosphate + H+ in the cytosol. Hexokinase (D-fructose:ATP) (EC 2.7.1.4), encoded by WP_056998199.1.
- H2O + D-Mannose 6-phosphate => D-Mannose + Phosphate in the cytosol. Mannose 6-phosphate phosphatase, encoded by WP_056998303.1.
- 2-Oxobutanoate + Coenzyme A + Ferredoxin (oxidized form 4:2) <=> CO2 + H+ + Propanoyl-CoA + Ferredoxin (reduced form 4:2) in the cytosol. Pyruvate synthase, no gene assigned.
- Phosphate + Propanoyl-CoA => Coenzyme A + Propanoyl phosphate in the cytosol. Phosphate acetyltransferase (EC 2.3.1.8), encoded by WP_056998309.1.
- ADP + Propanoyl phosphate <=> ATP + Propionate (n-C3:0) in the cytosol. Propionate kinase (EC 2.7.2.15), encoded by WP_010022038.1.
- ATP + Coenzyme A + Propionate (n-C3:0) => ADP + Phosphate + Propanoyl-CoA in the cytosol. Acetate-CoA ligase (ADP-forming) (EC 6.2.1.13), no gene assigned.
- Alpha-D-Ribose 1-phosphate <=> Alpha-D-Ribose 5-phosphate in the cytosol. Phosphopentomutase (EC 5.4.2, 5.4.2.2, 5.4.2.7), encoded by WP_056998426.1.
- H2O + Alpha-D-Ribose 5-phosphate => Phosphate + D-Ribose in the cytosol. Ribose 5-phosphate phosphatase, encoded by WP_056998303.1.
- H2O + Sucrose => D-Fructose + D-Glucose in the cytosol. Sucrose hydrolyzing enzyme (EC 3.2.1.48), encoded by WP_010022252.1.
- H2O + Alpha,alpha'-Trehalose 6-phosphate => D-Glucose 6-phosphate + D-Glucose in the cytosol. Trehalose-6-phosphate hydrolase (EC 3.2.1.93), encoded by WP_010022252.1.
- H2O + Uridine => D-Ribose + Uracil in the cytosol. Uridine hydrolase (EC 3.2.2.3), encoded by WP_010022898.1 or WP_010022966.1.
- D-Xylose <=> D-Xylulose in the cytosol. Xylose isomerase (EC 5.3.1.5), no gene assigned.
- ATP + D-Xylulose => ADP + H+ + D-Xylulose 5-phosphate in the cytosol. Xylulokinase (EC 2.7.1.17), encoded by WP_056998111.1.
- Glycerol 3-phosphate + Nicotinamide adenine dinucleotide phosphate <=> Dihydroxyacetone phosphate + H+ + Nicotinamide adenine dinucleotide phosphate - reduced in the cytosol. Glycerol-3-phosphate dehydrogenase (NADP) (EC 1.1.1.94), encoded by WP_056998326.1.
- Glycerol 3-phosphate + H2O => Glycerol + Phosphate in the cytosol. Glycerol-3-phosphatase (EC 3.1.3.21), encoded by WP_056998303.1.
- Glycerol + Nicotinamide adenine dinucleotide => Dihydroxyacetone + H+ + Nicotinamide adenine dinucleotide - reduced in the cytosol. Glycerol dehydrogenase (EC 1.1.1.6), encoded by WP_010022460.1.
- ATP + Glycerol => ADP + Glycerol 3-phosphate + H+ in the cytosol. Glycerol kinase (EC 2.7.1.30), encoded by WP_056997919.1.

Genes: WP_010022898.1, WP_056998328.1, WP_010021998.1, WP_056998140.1, WP_010022966.1, WP_056998106.1, WP_056998303.1, WP_056998326.1, WP_056998168.1, WP_010022460.1, WP_056997919.1, WP_010022776.1, WP_056998199.1, WP_010022422.1, WP_056998404.1, WP_010022252.1, WP_056998368.1, WP_056998305.1, WP_056998057.1, WP_010022038.1, WP_056998426.1, WP_056998309.1, WP_056998056.1, WP_056998111.1